One subsystem of EMBL GEMs Terriglobus saanensis SP1PR4, a genome-scale metabolic model of Terriglobus saanensis SP1PR4: 84 reactions and 4 genes.
The model file names no subsystems; reactions are grouped by the subsystem or pathway that their identifiers have in BiGG, VMH, KEGG or MetaCyc, so a group may be only a fragment of its pathway.

1. D Glycerate 2 phosphate transport via diffusion extracellular to periplasm
   D-Glycerate 2-phosphate [extracellular space] <=> D-Glycerate 2-phosphate [periplasm]
   Genes: WP_041586517.1

2. 3 hydroxyphenylacetic acid transport via diffusion extracellular to periplasm
   3 Hydroxyphenylacetic acid [extracellular space] <=> 3 Hydroxyphenylacetic acid [periplasm]
   Genes: WP_013568704.1 or WP_041586517.1

3. 3 Phospho D glycerate transport via diffusion extracellular to periplasm
   3-Phospho-D-glycerate [extracellular space] <=> 3-Phospho-D-glycerate [periplasm]
   Genes: WP_041586517.1

4. LalaDgluMdapDala (pentapeptide) transport via diffusion (extracellular to periplasm)
   L-alanine-D-glutamate-meso-2,6-diaminoheptanedioate-D-alanine [extracellular space] <=> L-alanine-D-glutamate-meso-2,6-diaminoheptanedioate-D-alanine [periplasm]

5. Cisaconitat transport via diffusion extracellular to periplasm
   Cis-Aconitate [extracellular space] <=> Cis-Aconitate [periplasm]
   Genes: WP_041586517.1

6. Acetate transport via diffusion (extracellular to periplasm)
   Acetate [extracellular space] <=> Acetate [periplasm]
   Genes: WP_013567403.1 or WP_013568964.1

7. Adenine transport via diffusion (extracellular to periplasm)
   Adenine [extracellular space] <=> Adenine [periplasm]

8. Agmatine transport via diffusion (extracellular to periplasm)
   Agmatine [extracellular space] <=> Agmatine [periplasm]

9. L-alanine transport via diffusion (extracellular to periplasm)
   L-Alanine [extracellular space] <=> L-Alanine [periplasm]

10. GlcNAc-anhMurNAc transport via diffusion (extracellular to periplasm)
   N-Acetyl-D-glucosamine(anhydrous)N-Acetylmuramic acid [extracellular space] <=> N-Acetyl-D-glucosamine(anhydrous)N-Acetylmuramic acid [periplasm]

11. Arsenite transport via diffusion (extracellular to periplasm)
   Arsenite [extracellular space] <=> Arsenite [periplasm]

12. L-aspartate transport via diffusion (extracellular to periplasm)
   L-Aspartate [extracellular space] <=> L-Aspartate [periplasm]

13. Beta-alanine transport via diffusion (extracellular to periplasm)
   Beta-Alanine [extracellular space] <=> Beta-Alanine [periplasm]

14. Butanesulfonate transport via diffusion (extracellular to periplasm)
   Butanesulfonate [extracellular space] <=> Butanesulfonate [periplasm]
   Genes: WP_013567403.1 or WP_013568964.1

15. Butyrate transport via diffusion (extracellular to periplasm)
   Butyrate (n-C4:0) [extracellular space] <=> Butyrate (n-C4:0) [periplasm]
   Genes: WP_013567403.1 or WP_013568964.1

16. Calcium (Ca+2) transport via diffusion (extracellular to periplasm), EC 3.6.3.8
   Calcium [extracellular space] <=> Calcium [periplasm]
   Genes: WP_013567403.1 or WP_013568964.1

17. Cadmium (Cd+2) transport via diffusion (extracellular to periplasm)
   Cadmium [extracellular space] <=> Cadmium [periplasm]
   Genes: WP_013567403.1 or WP_013568964.1

18. Cellobiose transport transport via diffusion extracellular to periplasm
   Cellobiose [extracellular space] <=> Cellobiose [periplasm]
   Genes: WP_013568704.1 or WP_041586517.1

19. Cellobiose transport via permease
   Cellobiose [periplasm] => Cellobiose [cytosol]

20. Chloride (Cl-1) transport via diffusion (extracellular to periplasm)
   Chloride [extracellular space] <=> Chloride [periplasm]
   Genes: WP_013567403.1 or WP_013568964.1

21. CO2 transport via diffusion (extracellular to periplasm)
   CO2 [extracellular space] <=> CO2 [periplasm]
   Genes: WP_013567403.1 or WP_013568964.1

22. Cobalt (Co+2) transport via diffusion (extracellular to periplasm)
   Co2+ [extracellular space] <=> Co2+ [periplasm]
   Genes: WP_013567403.1 or WP_013568964.1

23. Copper (Cu+2) transport via diffusion (extracellular to periplasm)
   Cu2+ [extracellular space] <=> Cu2+ [periplasm]
   Genes: WP_013567403.1 or WP_013568964.1

24. Copper (Cu+1) transport via diffusion (extracellular to periplasm)
   Cu+ [extracellular space] <=> Cu+ [periplasm]
   Genes: WP_013567403.1 or WP_013568964.1

25. D-arabinose transport via diffusion (extracellular to periplasm)
   D Arabinose [extracellular space] <=> D Arabinose [periplasm]
   Genes: WP_013568704.1 or WP_041586517.1

26. D-lactate transport via diffusion (extracellular to periplasm)
   D-Lactate [extracellular space] <=> D-Lactate [periplasm]

27. Deoxyribose transport via diffusion extracellular to periplasm
   Deoxyribose [extracellular space] <=> Deoxyribose [periplasm]
   Genes: WP_041586517.1

28. D-serine transport via diffusion (extracellular to periplasm)
   D-Serine [extracellular space] <=> D-Serine [periplasm]

29. Ethanesulfonate transport via diffusion (extracellular to periplasm)
   Ethanesulfonate [extracellular space] <=> Ethanesulfonate [periplasm]
   Genes: WP_013567403.1 or WP_013568964.1

30. Ethanol transport via diffusion (extracellular to periplasm)
   Ethanol [extracellular space] <=> Ethanol [periplasm]
   Genes: WP_013567403.1 or WP_013568964.1

31. Iron (II) transport via diffusion (extracellular to periplasm)
   Fe2+ [extracellular space] <=> Fe2+ [periplasm]
   Genes: WP_013567403.1 or WP_013568964.1

32. Iron (III) transport via diffusion (extracellular to periplasm)
   Fe3+ [extracellular space] <=> Fe3+ [periplasm]
   Genes: WP_013567403.1 or WP_013568964.1

33. Formamide transport via diffusion extracellular to periplasm
   Formamide [extracellular space] <=> Formamide [periplasm]
   Genes: WP_041586517.1

34. Formate transport via diffusion (extracellular to periplasm)
   Formate [extracellular space] <=> Formate [periplasm]
   Genes: WP_013567403.1 or WP_013568964.1

35. D-fructose transport via diffusion (extracellular to periplasm)
   D-Fructose [extracellular space] <=> D-Fructose [periplasm]

36. L-fucose transport via diffusion (extracellular to periplasm)
   L-Fucose [extracellular space] <=> L-Fucose [periplasm]

37. L-galactonate transport via diffusion (extracellular to periplasm)
   L-Galactonate [extracellular space] <=> L-Galactonate [periplasm]

38. D-galactonate transport via diffusion (extracellular to periplasm)
   D-Galactonate [extracellular space] <=> D-Galactonate [periplasm]

39. D-galacturonate transport via diffusion (extracellular to periplasm)
   D-Galacturonate [extracellular space] <=> D-Galacturonate [periplasm]
   Genes: WP_013567403.1 or WP_013568964.1

40. Glucose transport via diffusion (extracellular to periplasm)
   D-Glucose [extracellular space] <=> D-Glucose [periplasm]

41. D-glucuronat transport via diffusion (extracellular to periplasm)
   D-Glucuronate [extracellular space] <=> D-Glucuronate [periplasm]
   Genes: WP_013567403.1 or WP_013568964.1

42. Glycerol transport via diffusion (extracellular to periplasm)
   Glycerol [extracellular space] <=> Glycerol [periplasm]
   Genes: WP_013567403.1 or WP_013568964.1

43. Glycine transport via diffusion (extracellular to periplasm)
   Glycine [extracellular space] <=> Glycine [periplasm]

44. H2O transport via diffusion (extracellular to periplasm)
   H2O [extracellular space] <=> H2O [periplasm]
   Genes: WP_013567403.1 or WP_013568964.1 (can also be spontaneous)

45. Hydrogen transport via diffusion (extracellular to periplasm)
   H2 [extracellular space] <=> H2 [periplasm]
   Genes: WP_013567403.1 or WP_013568964.1

46. Proton transport via diffusion (extracellular to periplasm)
   H+ [extracellular space] <=> H+ [periplasm]
   Genes: WP_013567403.1 or WP_013568964.1

47. Hypoxanthine transport via diffusion (extracellular to periplasm)
   Hypoxanthine [extracellular space] <=> Hypoxanthine [periplasm]
   Genes: WP_013567403.1 or WP_013568964.1

48. Citrate transport via diffusion extracellular to periplasm
   Isocitrate [extracellular space] <=> Isocitrate [periplasm]
   Genes: WP_041586517.1

49. L-isoleucine transport via diffusion (extracellular to periplasm)
   L-Isoleucine [extracellular space] <=> L-Isoleucine [periplasm]
   Genes: WP_013567403.1 or WP_013568964.1

50. Inositol transport via diffusion (extracellular to periplasm)
   Myo-Inositol [extracellular space] <=> Myo-Inositol [periplasm]

51. Isethionate transport via diffusion (extracellular to periplasm)
   Isethionic acid [extracellular space] <=> Isethionic acid [periplasm]
   Genes: WP_013567403.1 or WP_013568964.1

52. Potassium transport via diffusion (extracellular to periplasm)
   Potassium [extracellular space] <=> Potassium [periplasm]
   Genes: WP_013567403.1 or WP_013568964.1

53. L-leucine transport via diffusion (extracellular to periplasm)
   L-Leucine [extracellular space] <=> L-Leucine [periplasm]
   Genes: WP_013567403.1 or WP_013568964.1

54. L-lactate transport via diffusion (extracellular to periplasm)
   L-Lactate [extracellular space] <=> L-Lactate [periplasm]

55. L-Lyxose transport via diffusion (extracellular to periplasm)
   L-Lyxose [extracellular space] <=> L-Lyxose [periplasm]

56. Melibiose transport via diffusion (extracellular to periplasm)
   Melibiose [extracellular space] <=> Melibiose [periplasm]

57. Methanol transport via diffusion (extracellular to periplasm)
   Methanol [extracellular space] <=> Methanol [periplasm]
   Genes: WP_013567403.1 or WP_013568964.1

58. Magnesium (Mg+2) transport via diffusion (extracellular to periplasm)
   Magnesium [extracellular space] <=> Magnesium [periplasm]
   Genes: WP_013567403.1 or WP_013568964.1

59. Manganese (Mn+2) transport via diffusion (extracellular to periplasm)
   Mn2+ [extracellular space] <=> Mn2+ [periplasm]
   Genes: WP_013567403.1 or WP_013568964.1

60. Molybdate transport via diffusion (extracellular to periplasm)
   Molybdate [extracellular space] <=> Molybdate [periplasm]
   Genes: WP_013567403.1 or WP_013568964.1

61. Sodium transport via diffusion (extracellular to periplasm)
   Sodium [extracellular space] <=> Sodium [periplasm]
   Genes: WP_013567403.1 or WP_013568964.1

62. Ammonia transport via diffusion (extracellular to periplasm)
   Ammonium [extracellular space] <=> Ammonium [periplasm]
   Genes: WP_013567403.1 or WP_013568964.1 (can also be spontaneous)

63. Nickel transport via diffusion (extracellular to periplasm)
   Nickel [extracellular space] <=> Nickel [periplasm]
   Genes: WP_013567403.1 or WP_013568964.1

64. Nitrite transport via diffusion (extracellular to periplasm)
   Nitrite [extracellular space] <=> Nitrite [periplasm]
   Genes: WP_013567403.1 or WP_013568964.1

65. Nitrate transport via diffusion (extracellular to periplasm)
   Nitrate [extracellular space] <=> Nitrate [periplasm]
   Genes: WP_013567403.1 or WP_013568964.1

66. Oxaloacetate transport via diffusion extracellular to periplasm, EC 5.3.2.2
   Oxaloacetate [extracellular space] <=> Oxaloacetate [periplasm]
   Genes: WP_041586517.1

67. Octanoate transport via diffusion (extracellular to periplasm)
   Octanoate (n-C8:0) [extracellular space] <=> Octanoate (n-C8:0) [periplasm]

68. L-phenylalanine transport via diffusion (extracellular to periplasm)
   L-Phenylalanine [extracellular space] <=> L-Phenylalanine [periplasm]

69. Phosphate transport via diffusion (extracellular to periplasm)
   Phosphate [extracellular space] <=> Phosphate [periplasm]
   Genes: WP_013567403.1 or WP_013568964.1

70. Propionate transport via diffusion
   Propionate (n-C3:0) [extracellular space] <=> Propionate (n-C3:0) [periplasm]
   Genes: WP_013567403.1 or WP_013568964.1

71. Putrescine transport via diffusion (extracellular to periplasm)
   Putrescine [extracellular space] <=> Putrescine [periplasm]

72. Pyruvate transport via diffusion (extracellular to periplasm)
   Pyruvate [extracellular space] <=> Pyruvate [periplasm]
   Genes: WP_013567403.1 or WP_013568964.1

73. Raffinose transport transport via diffusion extracellular to periplasm
   Raffinose [extracellular space] <=> Raffinose [periplasm]
   Genes: WP_013568704.1 or WP_041586517.1

74. Salicin transport transport via diffusion extracellular to periplasm
   Salicin [extracellular space] <=> Salicin [periplasm]
   Genes: WP_013568704.1 or WP_041586517.1

75. Sulfate transport via diffusion (extracellular to periplasm)
   Sulfate [extracellular space] <=> Sulfate [periplasm]
   Genes: WP_013567403.1 or WP_013568964.1

76. Sulfoaceate transport via diffusion (extracellular to periplasm)
   Sulfoacetate [extracellular space] <=> Sulfoacetate [periplasm]
   Genes: WP_013567403.1 or WP_013568964.1

77. D Tagatose transport via diffusion extracellular to periplasm
   D-Tagatose [extracellular space] <=> D-Tagatose [periplasm]
   Genes: WP_041586517.1

78. Taurine transport via diffusion (extracellular to periplasm)
   Taurine [extracellular space] <=> Taurine [periplasm]
   Genes: WP_013567403.1 or WP_013568964.1

79. Tetrathionate transport via diffusion extracellular to periplasm
   Tetrathionate [extracellular space] <=> Tetrathionate [periplasm]
   Genes: WP_041586517.1

80. L-tryptophan transport via diffusion (extracellular to periplasm)
   L-Tryptophan [extracellular space] <=> L-Tryptophan [periplasm]

81. Thiosulfate transport via diffusion (extracellular to periplasm)
   Thiosulfate [extracellular space] <=> Thiosulfate [periplasm]
   Genes: WP_013567403.1 or WP_013568964.1

82. L-valine transport via diffusion (extracellular to periplasm)
   L-Valine [extracellular space] <=> L-Valine [periplasm]
   Genes: WP_013567403.1 or WP_013568964.1

83. D-xylose transport via diffusion (extracellular to periplasm)
   D-Xylose [extracellular space] <=> D-Xylose [periplasm]

84. Zinc (Zn+2) transport via diffusion (extracellular to periplasm)
   Zinc [extracellular space] <=> Zinc [periplasm]
   Genes: WP_013567403.1 or WP_013568964.1

Genes: WP_041586517.1, WP_013568704.1, WP_013567403.1, WP_013568964.1

Subsystem: Transport, Outer Membrane Porin